One subsystem of EMBL GEMs Granulicella mallensis MP5ACTX8, a genome-scale metabolic model of Granulicella mallensis MP5ACTX8: 15 reactions and 9 genes.
The model file names no subsystems; reactions are grouped by the subsystem or pathway that their identifiers have in BiGG, VMH, KEGG or MetaCyc, so a group may be only a fragment of its pathway.

1. Arsenate transporter (extracellular to periplasm)
   Arsenate [extracellular space] <-> Arsenate [periplasm]
   Genes: WP_014264057.1

2. Benzaldehyde transport via diffusion (Extra-organism to periplasm)
   Benzaldehyde [periplasm] <-> Benzaldehyde [extracellular space]
   Genes: WP_014264057.1

3. CHOLS LPAREN ex RPAREN
   Choline sulfate [extracellular space] <-> Choline sulfate [periplasm]
   Genes: WP_014263962.1

4. Guanine transport via diffusion (extracellular to periplasm)
   Guanine [extracellular space] <-> Guanine [periplasm]
   Genes: WP_014264057.1

5. 4-hydroxyphenylacetate transport via diffusion (extracellular to periplasm)
   4-Hydroxyphenylacetate [extracellular space] <-> 4-Hydroxyphenylacetate [periplasm]
   Genes: WP_014266242.1 or WP_014266638.1

6. Isobutyrate transport via diffusion (extracellular to periplasm)
   Isobutyrate [extracellular space] <-> Isobutyrate [periplasm]
   Genes: WP_014264057.1

7. KDO(2)-lipid IV A transport via vector (periplasm to extracellular)
   KDO(2)-lipid IV(A) [periplasm] -> KDO(2)-lipid IV(A) [extracellular space]

8. Myo-inositol phosphate transport via diffusion (extracellular to periplasm)
   Myo-Inositol hexakisphosphate [extracellular space] -> Myo-Inositol hexakisphosphate [periplasm]

9. Oxalate:Formate antiporter (extracellular to periplasm)
   Oxalate [extracellular space] <-> Oxalate [periplasm]
   Genes: WP_014264057.1

10. Protoheme transport irreversible out via diffusion (periplasm to extracellular)
   Protoheme [periplasm] -> Protoheme [extracellular space]

11. Toluene  outer membrane porin transport
   Toluene [extracellular space] <-> Toluene [periplasm]
   Genes: WP_014264057.1

12. Novobiocin transport via diffusion (extracellular to periplasm)
   Novobiocin [extracellular space] <-> Novobiocin [periplasm]
   Genes: none (spontaneous)

13. Novobiocin transport via TolC system
   H+ [periplasm] + Novobiocin [periplasm] -> H+ [cytosol] + Novobiocin [extracellular space]
   Genes: (WP_014266199.1 and WP_014266732.1 and WP_014267180.1) or (WP_014266732.1 and WP_014266733.1 and WP_014267180.1) or (WP_014266733.1 and WP_014267131.1 and WP_014267180.1)

14. Rifampin transport via diffusion (extracellular to periplasm)
   Rifampin [extracellular space] <-> Rifampin [periplasm]
   Genes: none (spontaneous)

15. Rifampin transport via TolC system
   H+ [periplasm] + Rifampin [periplasm] -> H+ [cytosol] + Rifampin [extracellular space]
   Genes: (WP_014266199.1 and WP_014266732.1 and WP_014267180.1) or (WP_014266732.1 and WP_014266733.1 and WP_014267180.1) or (WP_014266733.1 and WP_014267131.1 and WP_014267180.1)

Subsystem: Transport, Outer Membrane